Pathway: Arginine and proline metabolism - Phaeobacter piscinae
KEGG pathway ppic00330
Organism: Phaeobacter piscinae (Prokaryotes > Bacteria > Alphaproteobacteria > Phaeobacter)
The steps and any description are KEGG's general ones. This genome's genes are matched to them by orthology.
Class: Metabolism > Amino acid metabolism

Proline biosynthesis, glutamate => proline (module M00015, complete in this genome)
Step 1: L-Glutamate => L-Glutamyl 5-phosphate. ATP + L-Glutamate <=> ADP + L-Glutamyl 5-phosphate (R00239, EC 2.7.2.11). Catalysed by glutamate 5-kinase: proB (PhaeoP14_01458).
Step 2: L-Glutamyl 5-phosphate => L-Glutamate 5-semialdehyde. L-Glutamate 5-semialdehyde + Orthophosphate + NADP+ <=> L-Glutamyl 5-phosphate + NADPH + H+ (R03313, EC 1.2.1.41). Catalysed by glutamate-5-semialdehyde dehydrogenase: proA (PhaeoP14_01459).
Step 3: L-Glutamate 5-semialdehyde <=> (S)-1-Pyrroline-5-carboxylate. L-Glutamate 5-semialdehyde <=> (S)-1-Pyrroline-5-carboxylate + H2O (R03314). Non-enzymatic.
Step 4: (S)-1-Pyrroline-5-carboxylate <=> L-Proline. L-Proline + NADP+ <=> (S)-1-Pyrroline-5-carboxylate + NADPH + H+ (R01251, EC 1.5.1.2). Catalysed by pyrroline-5-carboxylate reductase: proC (PhaeoP14_02255).

Polyamine biosynthesis, arginine => ornithine => putrescine (module M00134, complete in this genome)
Step 1: L-Arginine => L-Ornithine. L-Arginine + H2O <=> L-Ornithine + Urea (R00551, EC 3.5.3.1). Catalysed by arginase: arcA (PhaeoP14_01539).
Step 2: L-Ornithine => Putrescine. L-Ornithine <=> Putrescine + CO2 (R00670, EC 4.1.1.17). Catalysed by ornithine decarboxylase: PhaeoP14_00298, PhaeoP14_01083.

Proline degradation, proline => glutamate (module M00970, complete in this genome)
Step 1: L-Proline => (S)-1-Pyrroline-5-carboxylate. L-Proline + Quinone <=> (S)-1-Pyrroline-5-carboxylate + Hydroquinone (R01253, EC 1.5.5.2). Catalysed by RHH-type transcriptional regulator, proline utilization regulon repressor / proline dehydrogenase / delta 1-pyrroline-5-carboxylate dehydrogenase: putA (PhaeoP14_01094).
Step 2: (S)-1-Pyrroline-5-carboxylate <=> L-Glutamate 5-semialdehyde. L-Glutamate 5-semialdehyde <=> (S)-1-Pyrroline-5-carboxylate + H2O (R03314). Non-enzymatic.
Step 3: L-Glutamate 5-semialdehyde => L-Glutamate. L-Glutamate 5-semialdehyde + NADP+ + H2O <=> L-Glutamate + NADPH + H+ (R13148, EC 1.2.1.88). Catalysed by RHH-type transcriptional regulator, proline utilization regulon repressor / proline dehydrogenase / delta 1-pyrroline-5-carboxylate dehydrogenase: putA.

Polyamine biosynthesis, arginine => agmatine => putrescine => spermidine (module M00133, partly present)
Step 1: L-Arginine => Agmatine. Reaction R00566. No gene is listed for this step.
Step 2: Agmatine => Putrescine. Agmatine + H2O <=> Putrescine + Urea (R01157, EC 3.5.3.11). Catalysed by agmatinase: speB2 (PhaeoP14_01803).
Step 3: New starting compound: S-Adenosyl-L-methionine => S-Adenosylmethioninamine. S-Adenosyl-L-methionine + H+ <=> S-Adenosylmethioninamine + CO2 (R00178, EC 4.1.1.50). Catalysed by S-adenosylmethionine decarboxylase: speH (PhaeoP14_01353).
Step 4: S-Adenosylmethioninamine + Putrescine => Spermidine. S-Adenosylmethioninamine + Putrescine <=> 5'-Methylthioadenosine + Spermidine (R01920, EC 2.5.1.16). Catalysed by spermidine synthase: speE (PhaeoP14_01352).

GABA biosynthesis, prokaryotes, putrescine => GABA (module M00136, partly present)
Step 1: Putrescine => gamma-L-Glutamylputrescine. Reaction R07414. No gene is listed for this step.
Step 2: gamma-L-Glutamylputrescine => gamma-Glutamyl-gamma-aminobutyraldehyde. gamma-L-Glutamylputrescine + H2O + Oxygen <=> gamma-Glutamyl-gamma-aminobutyraldehyde + Ammonia + Hydrogen peroxide (R07415, EC 1.4.3.-). Catalysed by gamma-glutamylputrescine oxidase: puuB (PhaeoP14_01069).
Step 3: gamma-Glutamyl-gamma-aminobutyraldehyde => 4-(L-gamma-Glutamylamino)butanoate. gamma-Glutamyl-gamma-aminobutyraldehyde + NAD+ + H2O <=> 4-(L-gamma-Glutamylamino)butanoate + NADH + H+ (R07417, EC 1.2.1.99). Catalysed by 4-(gamma-glutamylamino)butanal dehydrogenase: puuC (PhaeoP14_00023). Alternatively: gamma-Glutamyl-gamma-aminobutyraldehyde + NADP+ + H2O <=> 4-(L-gamma-Glutamylamino)butanoate + NADPH + H+ (R07418, EC 1.2.1.99). Catalysed by 4-(gamma-glutamylamino)butanal dehydrogenase: puuC.
Step 4: 4-(L-gamma-Glutamylamino)butanoate => 4-Aminobutanoate. Reaction R07419. No gene is listed for this step.

Further reactions
* N4-Acetylaminobutanal => 4-Acetamidobutanoate. N4-Acetylaminobutanal + NAD+ + H2O <=> 4-Acetamidobutanoate + NADH + H+ (R05050, EC 1.2.1.3). Catalysed by aldehyde dehydrogenase (NAD+): PhaeoP14_00036, PhaeoP14_03080, PhaeoP14_03101, betB (PhaeoP14_03484), PhaeoP14_03605, PhaeoP14_03820.
* (S)-1-Pyrroline-5-carboxylate <=> L-Proline. L-Proline + NAD+ <=> (S)-1-Pyrroline-5-carboxylate + NADH + H+ (R01248, EC 1.5.1.2). Catalysed by pyrroline-5-carboxylate reductase: proC.
* 4-Guanidinobutanamide => 4-Guanidinobutanoate. 4-Guanidinobutanamide + H2O <=> 4-Guanidinobutanoate + Ammonia (R03180, EC 3.5.1.4). Catalysed by amidase: PhaeoP14_01109, PhaeoP14_01838.
* 4-Guanidinobutanoate <=> 4-Aminobutanoate. 4-Guanidinobutanoate + H2O <=> 4-Aminobutanoate + Urea (R01990, EC 3.5.3.7). Catalysed by guanidinobutyrase: speB1 (PhaeoP14_01802).
* L-Arginine => 5-Guanidino-2-oxopentanoate. L-Arginine + Pyruvate <=> 5-Guanidino-2-oxopentanoate + L-Alanine (R08197, EC 2.6.1.84). Catalysed by arginine:pyruvate transaminase: PhaeoP14_03656.
* Agmatine => N-Carbamoylputrescine. Agmatine + H2O <=> N-Carbamoylputrescine + Ammonia (R01416, EC 3.5.3.12). Catalysed by agmatine deiminase: PhaeoP14_02394.
* 4-Aminobutyraldehyde => 4-Aminobutanoate. 4-Aminobutyraldehyde + NADP+ + H2O <=> 4-Aminobutanoate + NADPH + H+ (R01986, EC 1.2.1.3). Catalysed by aldehyde dehydrogenase (NAD+): PhaeoP14_00036, PhaeoP14_03080, PhaeoP14_03101, betB, PhaeoP14_03605, PhaeoP14_03820.
* 4-Aminobutyraldehyde => 4-Aminobutanoate. 4-Aminobutyraldehyde + NAD+ + H2O <=> 4-Aminobutanoate + NADH + H+ (R02549, EC 1.2.1.3). Catalysed by aldehyde dehydrogenase (NAD+): PhaeoP14_00036, PhaeoP14_03080, PhaeoP14_03101, betB, PhaeoP14_03605, PhaeoP14_03820.
* Putrescine => 4-Aminobutyraldehyde. Putrescine + Pyruvate <=> 4-Aminobutyraldehyde + L-Alanine (R08714, EC 2.6.1.113). Catalysed by putrescine---pyruvate transaminase: PhaeoP14_03247.
* Creatine => Urea + Sarcosine. Creatine + H2O <=> Sarcosine + Urea (R01566, EC 3.5.3.3). Catalysed by creatinase: PhaeoP14_02733.
* Creatinine => N-Methylhydantoin. Creatinine + H2O <=> N-Methylhydantoin + Ammonia (R02922, EC 3.5.4.21). Catalysed by cytosine/creatinine deaminase: codA (PhaeoP14_02441).
* L-Glutamate 5-semialdehyde => L-Glutamate. L-Glutamate 5-semialdehyde + NAD+ + H2O <=> L-Glutamate + NADH + H+ (R00245, EC 1.2.1.88). Catalysed by RHH-type transcriptional regulator, proline utilization regulon repressor / proline dehydrogenase / delta 1-pyrroline-5-carboxylate dehydrogenase: putA.
* (S)-1-Pyrroline-5-carboxylate => L-Glutamate. (S)-1-Pyrroline-5-carboxylate + NAD+ + 2 H2O <=> L-Glutamate + NADH + H+ (R00707, EC 1.2.1.88). Catalysed by RHH-type transcriptional regulator, proline utilization regulon repressor / proline dehydrogenase / delta 1-pyrroline-5-carboxylate dehydrogenase: putA.
* L-1-Pyrroline-3-hydroxy-5-carboxylate => Hydroxyproline. Hydroxyproline + NAD+ <=> L-1-Pyrroline-3-hydroxy-5-carboxylate + NADH + H+ (R03291, EC 1.5.1.2). Catalysed by pyrroline-5-carboxylate reductase: proC.
* L-1-Pyrroline-3-hydroxy-5-carboxylate => Hydroxyproline. Hydroxyproline + NADP+ <=> L-1-Pyrroline-3-hydroxy-5-carboxylate + NADPH + H+ (R03293, EC 1.5.1.2). Catalysed by pyrroline-5-carboxylate reductase: proC.
* L-4-Hydroxyglutamate semialdehyde => L-erythro-4-Hydroxyglutamate. L-erythro-4-Hydroxyglutamate + NADH + H+ <=> L-4-Hydroxyglutamate semialdehyde + NAD+ + H2O (R05051, EC 1.2.1.88). Catalysed by RHH-type transcriptional regulator, proline utilization regulon repressor / proline dehydrogenase / delta 1-pyrroline-5-carboxylate dehydrogenase: putA.
* L-erythro-4-Hydroxyglutamate => (4R)-4-Hydroxy-2-oxoglutarate. L-erythro-4-Hydroxyglutamate + 2-Oxoglutarate <=> (4R)-4-Hydroxy-2-oxoglutarate + L-Glutamate (R05052, EC 2.6.1.1). Catalysed by aspartate aminotransferase: aatA_1 (PhaeoP14_01936), aatA_2 (PhaeoP14_03831); aspartate aminotransferase: tyrB (PhaeoP14_02713).
* L-erythro-4-Hydroxyglutamate => (4R)-4-Hydroxy-2-oxoglutarate. D-Aspartate + (4R)-4-Hydroxy-2-oxoglutarate <=> Oxaloacetate + L-erythro-4-Hydroxyglutamate (R05053, EC 2.6.1.21). Catalysed by D-alanine transaminase: dat (PhaeoP14_02817).
* L-1-Pyrroline-3-hydroxy-5-carboxylate => L-erythro-4-Hydroxyglutamate. L-1-Pyrroline-3-hydroxy-5-carboxylate + NAD+ + 2 H2O <=> L-erythro-4-Hydroxyglutamate + NADH + H+ (R04444, EC 1.2.1.88). Catalysed by RHH-type transcriptional regulator, proline utilization regulon repressor / proline dehydrogenase / delta 1-pyrroline-5-carboxylate dehydrogenase: putA.
* L-1-Pyrroline-3-hydroxy-5-carboxylate => L-erythro-4-Hydroxyglutamate. L-1-Pyrroline-3-hydroxy-5-carboxylate + NADP+ + 2 H2O <=> L-erythro-4-Hydroxyglutamate + NADPH + H+ (R04445, EC 1.2.1.88). Catalysed by RHH-type transcriptional regulator, proline utilization regulon repressor / proline dehydrogenase / delta 1-pyrroline-5-carboxylate dehydrogenase: putA.
* L-Ornithine <=> L-Proline. L-Ornithine <=> L-Proline + Ammonia (R00671, EC 4.3.1.12). Catalysed by ornithine cyclodeaminase: arcB (PhaeoP14_01541).
* Peptide => L-Proline. Peptide + H2O <=> L-Proline + Peptide (R00135, EC 3.4.11.5). Catalysed by proline iminopeptidase: pip (PhaeoP14_03276).
* trans-3-Hydroxy-L-proline => 1-Pyrroline-2-carboxylate. trans-3-Hydroxy-L-proline <=> 1-Pyrroline-2-carboxylate + H2O (R04374, EC 4.2.1.77). Catalysed by trans-L-3-hydroxyproline dehydratase: PhaeoP14_03489.

Modules complete in this genome
* Polyamine biosynthesis, arginine => ornithine => putrescine (M00134)
* Proline biosynthesis, glutamate => proline (M00015)
* Proline degradation, proline => glutamate (M00970)
